Inositol phosphate metabolism - Sesamum indicum (sesame)
KEGG pathway sind00562
Organism: Sesamum indicum (sesame) (Eukaryotes > Plants > Eudicots > Sesame family)
The steps and any description are KEGG's general ones. This genome's genes are matched to them by orthology.
Class: Metabolism > Carbohydrate metabolism

Inositol phosphate metabolism, Ins(1,3,4)P3 => phytate (module M00132, complete in this genome):
(1) 1D-myo-Inositol 1,3,4-trisphosphate => 1D-myo-Inositol 1,3,4,6-tetrakisphosphate. ATP + 1D-myo-Inositol 1,3,4-trisphosphate <=> ADP + 1D-myo-Inositol 1,3,4,6-tetrakisphosphate (R03429, EC 2.7.1.159). Catalysed by inositol-1,3,4-trisphosphate 5/6-kinase / inositol-tetrakisphosphate 1-kinase: LOC105159068 (105159068), ITPK1 (105160205), LOC105169348 (105169348), LOC105179082 (105179082), LOC105165150 (105165150); inositol-1,3,4-trisphosphate 5/6-kinase: ITPK4 (105166633).
(2) 1D-myo-Inositol 1,3,4,6-tetrakisphosphate => 1D-myo-Inositol 1,3,4,5,6-pentakisphosphate. ATP + 1D-myo-Inositol 1,3,4,6-tetrakisphosphate <=> ADP + 1D-myo-Inositol 1,3,4,5,6-pentakisphosphate (R03478, EC 2.7.1.140). Catalysed by inositol-polyphosphate multikinase: LOC105158271 (105158271).
(3) 1D-myo-Inositol 1,3,4,5,6-pentakisphosphate => Phytic acid. Phytic acid + ADP <=> 1D-myo-Inositol 1,3,4,5,6-pentakisphosphate + ATP (R05202, EC 2.7.1.158). Catalysed by inositol-pentakisphosphate 2-kinase: 105166115.

Inositol phosphate metabolism, PI=> PIP2 => Ins(1,4,5)P3 => Ins(1,3,4,5)P4 (module M00130, partly present):
(1) 1-Phosphatidyl-D-myo-inositol => 1-Phosphatidyl-1D-myo-inositol 4-phosphate. ATP + 1-Phosphatidyl-D-myo-inositol <=> ADP + 1-Phosphatidyl-1D-myo-inositol 4-phosphate (R03361, EC 2.7.1.67). Catalysed by phosphatidylinositol 4-kinase A: 105169619, 105172874; phosphatidylinositol 4-kinase B: LOC105178090 (105178090).
(2) 1-Phosphatidyl-1D-myo-inositol 4-phosphate => 1-Phosphatidyl-D-myo-inositol 4,5-bisphosphate. ATP + 1-Phosphatidyl-1D-myo-inositol 4-phosphate <=> ADP + 1-Phosphatidyl-D-myo-inositol 4,5-bisphosphate (R03469, EC 2.7.1.68). Catalysed by 1-phosphatidylinositol-4-phosphate 5-kinase: 105161343, 105159494, 105159902, 105169843, 105169146, 105174246, 105172560, 105176528, 105172174.
(3) 1-Phosphatidyl-D-myo-inositol 4,5-bisphosphate => D-myo-Inositol 1,4,5-trisphosphate. 1-Phosphatidyl-D-myo-inositol 4,5-bisphosphate + H2O <=> D-myo-Inositol 1,4,5-trisphosphate + 1,2-Diacyl-sn-glycerol (R03435, EC 3.1.4.11). Catalysed by phosphatidylinositol phospholipase C, delta: 105160885, 105160886, 105161539, 105167050.
(4) D-myo-Inositol 1,4,5-trisphosphate => 1D-myo-Inositol 1,3,4,5-tetrakisphosphate. Reaction R03433. No gene is listed for this step.

Further reactions:
- 1D-myo-Inositol 1,3,4,5-tetrakisphosphate => 1D-myo-Inositol 1,3,4-trisphosphate. 1D-myo-Inositol 1,3,4,5-tetrakisphosphate + H2O <=> 1D-myo-Inositol 1,3,4-trisphosphate + Orthophosphate (R03430, EC 3.1.3.56). Catalysed by type I inositol polyphosphate 5-phosphatase IP5P1/2: IP5PII (105155946).
- 1D-myo-Inositol 1,3,4-trisphosphate => D-myo-Inositol 3,4-bisphosphate. 1D-myo-Inositol 1,3,4-trisphosphate + H2O <=> D-myo-Inositol 3,4-bisphosphate + Orthophosphate (R03427, EC 3.1.3.57). Catalysed by 3'(2'), 5'-bisphosphate nucleotidase / inositol polyphosphate 1-phosphatase: LOC105178071 (105178071).
- 1D-myo-Inositol 3-phosphate => myo-Inositol. 1D-myo-Inositol 3-phosphate + H2O <=> myo-Inositol + Orthophosphate (R01187, EC 3.1.3.25). Catalysed by myo-inositol-1(or 4)-monophosphatase: IMPL1 (105175866); inositol-phosphate phosphatase / L-galactose 1-phosphate phosphatase: LOC105168029 (105168029), LOC105175262 (105175262); inositol-phosphate phosphatase / L-galactose 1-phosphate phosphatase / histidinol-phosphatase: IMPL2 (105169672).
- 1-Phosphatidyl-D-myo-inositol => Inositol 1-phosphate. 1-Phosphatidyl-D-myo-inositol + H2O <=> Inositol 1-phosphate + 1,2-Diacyl-sn-glycerol (R03332, EC 3.1.4.11, 3.1.4.3). Catalysed by phospholipase C: 105158142, NPC2 (105163667), NPC1 (105165176), 105166126, 105168143, 105168153; phosphatidylinositol phospholipase C, delta: 105160885, 105160886, 105161539, 105167050.
- Inositol 1-phosphate => myo-Inositol. Inositol 1-phosphate + H2O <=> myo-Inositol + Orthophosphate (R01185, EC 3.1.3.25). Catalysed by myo-inositol-1(or 4)-monophosphatase: IMPL1; inositol-phosphate phosphatase / L-galactose 1-phosphate phosphatase: LOC105168029, LOC105175262; inositol-phosphate phosphatase / L-galactose 1-phosphate phosphatase / histidinol-phosphatase: IMPL2.
- 3-Oxopropanoate => Acetyl-CoA. 3-Oxopropanoate + CoA + NAD+ <=> Acetyl-CoA + CO2 + NADH + H+ (R00705, EC 1.2.1.18, 1.2.1.27). Catalysed by malonate-semialdehyde dehydrogenase (acetylating) / methylmalonate-semialdehyde dehydrogenase: ALDH6B2 (105169295), 105169296.
- 3-Oxopropanoate => Acetyl-CoA. 3-Oxopropanoate + CoA + NADP+ <=> Acetyl-CoA + CO2 + NADPH + H+ (R00706, EC 1.2.1.18). Catalysed by malonate-semialdehyde dehydrogenase (acetylating) / methylmalonate-semialdehyde dehydrogenase: ALDH6B2, 105169296.
- Glycerone phosphate => D-Glyceraldehyde 3-phosphate. D-Glyceraldehyde 3-phosphate <=> Glycerone phosphate (R01015, EC 5.3.1.1). Catalysed by triosephosphate isomerase (TIM): TPI (105161276), TIM (105169713), 105172939.
- myo-Inositol => D-Glucuronate. myo-Inositol + Oxygen <=> D-Glucuronate + H2O (R01184, EC 1.13.99.1). Catalysed by inositol oxygenase: 105161008, 105157705, 105162022, 105162023, MIOX2 (105173576), 105173577.
- myo-Inositol => 1-Phosphatidyl-D-myo-inositol. CDP-diacylglycerol + myo-Inositol <=> CMP + 1-Phosphatidyl-D-myo-inositol (R01802, EC 2.7.8.11). Catalysed by CDP-diacylglycerol--inositol 3-phosphatidyltransferase: 105173030.
- 1-Phosphatidyl-D-myo-inositol => 1-Phosphatidyl-1D-myo-inositol 3-phosphate. ATP + 1-Phosphatidyl-D-myo-inositol <=> ADP + 1-Phosphatidyl-1D-myo-inositol 3-phosphate (R03362, EC 2.7.1.137). Catalysed by phosphatidylinositol 3-kinase: VPS34 (105178723).
- 1-Phosphatidyl-1D-myo-inositol 3-phosphate => 1-Phosphatidyl-D-myo-inositol. 1-Phosphatidyl-1D-myo-inositol 3-phosphate + H2O <=> 1-Phosphatidyl-D-myo-inositol + Orthophosphate (R03363, EC 3.1.3.67). Catalysed by phosphatidylinositol-3,4,5-trisphosphate 3-phosphatase and dual-specificity protein phosphatase PTEN: PEN2 (105169515), LOC105177590 (105177590), PTEN1 (105177298).
- Phosphatidylinositol-3,4,5-trisphosphate => 1-Phosphatidyl-D-myo-inositol 4,5-bisphosphate. Phosphatidylinositol-3,4,5-trisphosphate + H2O <=> 1-Phosphatidyl-D-myo-inositol 4,5-bisphosphate + Orthophosphate (R04513, EC 3.1.3.67). Catalysed by phosphatidylinositol-3,4,5-trisphosphate 3-phosphatase and dual-specificity protein phosphatase PTEN: PEN2, LOC105177590, PTEN1.
- 1-Phosphatidyl-1D-myo-inositol 3-phosphate => 1-Phosphatidyl-1D-myo-inositol 3,5-bisphosphate. ATP + 1-Phosphatidyl-1D-myo-inositol 3-phosphate <=> ADP + 1-Phosphatidyl-1D-myo-inositol 3,5-bisphosphate (R05802, EC 2.7.1.150). Catalysed by 1-phosphatidylinositol-3-phosphate 5-kinase: 105156256, 105157878, 105159518, 105160125, 105162882, FAB1A (105173728), FAB1D (105176346).
- 1-Phosphatidyl-1D-myo-inositol 3,5-bisphosphate => 1-Phosphatidyl-1D-myo-inositol 5-phosphate. 1-Phosphatidyl-1D-myo-inositol 3,5-bisphosphate + H2O <=> 1-Phosphatidyl-1D-myo-inositol 5-phosphate + Orthophosphate (R10928, EC 3.1.3.95). Catalysed by myotubularin-related protein 1/2: 105179696.
- 1-Phosphatidyl-1D-myo-inositol 3,5-bisphosphate => 1-Phosphatidyl-1D-myo-inositol 3-phosphate. 1-Phosphatidyl-1D-myo-inositol 3,5-bisphosphate + H2O <=> 1-Phosphatidyl-1D-myo-inositol 3-phosphate + Orthophosphate (R12124, EC 3.1.3.-). Catalysed by phosphatidylinositol 3,5-bisphosphate 5-phosphatase: 105157870, 105161964, ATSAC1 (105175583), 105173725.
- 1-Phosphatidyl-1D-myo-inositol 4-phosphate => 1-Phosphatidyl-D-myo-inositol. 1-Phosphatidyl-1D-myo-inositol 4-phosphate + H2O <=> 1-Phosphatidyl-D-myo-inositol + Orthophosphate (R11680, EC 3.1.3.-). Catalysed by phosphatidylinositol 4-phosphatase: LOC105178396 (105178396), ATSAC1B (105162737), SAC8 (105174580).
- myo-Inositol => 1D-myo-Inositol 3-phosphate. ATP + myo-Inositol <=> ADP + 1D-myo-Inositol 3-phosphate (R07279, EC 2.7.1.64). Catalysed by 1D-myo-inositol 3-kinase: MIK (105164011).
- D-myo-Inositol 1,4,5-trisphosphate => 1D-myo-Inositol 1,4-bisphosphate. D-myo-Inositol 1,4,5-trisphosphate + H2O <=> 1D-myo-Inositol 1,4-bisphosphate + Orthophosphate (R03394, EC 3.1.3.56). Catalysed by type I inositol polyphosphate 5-phosphatase IP5P1/2: IP5PII.
- 1D-myo-Inositol 1,4-bisphosphate => myo-Inositol 4-phosphate. 1D-myo-Inositol 1,4-bisphosphate + H2O <=> myo-Inositol 4-phosphate + Orthophosphate (R03393, EC 3.1.3.57). Catalysed by 3'(2'), 5'-bisphosphate nucleotidase / inositol polyphosphate 1-phosphatase: LOC105178071.
- myo-Inositol 4-phosphate => myo-Inositol. myo-Inositol 4-phosphate + H2O <=> myo-Inositol + Orthophosphate (R01186, EC 3.1.3.25). Catalysed by myo-inositol-1(or 4)-monophosphatase: IMPL1; inositol-phosphate phosphatase / L-galactose 1-phosphate phosphatase: LOC105168029, LOC105175262; inositol-phosphate phosphatase / L-galactose 1-phosphate phosphatase / histidinol-phosphatase: IMPL2.
- D-myo-Inositol 1,4,5-trisphosphate => 1D-myo-Inositol 1,4,5,6-tetrakisphosphate. ATP + D-myo-Inositol 1,4,5-trisphosphate <=> ADP + 1D-myo-Inositol 1,4,5,6-tetrakisphosphate (R05800, EC 2.7.1.151). Catalysed by inositol-polyphosphate multikinase: LOC105158271.
- 1D-myo-Inositol 1,4,5,6-tetrakisphosphate => 1D-myo-Inositol 1,3,4,5,6-pentakisphosphate. ATP + 1D-myo-Inositol 1,4,5,6-tetrakisphosphate <=> ADP + 1D-myo-Inositol 1,3,4,5,6-pentakisphosphate (R05801, EC 2.7.1.151). Catalysed by inositol-polyphosphate multikinase: LOC105158271.
- 1D-myo-Inositol 1,3,4,5-tetrakisphosphate => D-myo-Inositol 1,4,5-trisphosphate. 1D-myo-Inositol 1,3,4,5-tetrakisphosphate + H2O <=> D-myo-Inositol 1,4,5-trisphosphate + Orthophosphate (R03434, EC 3.1.3.62). Catalysed by multiple inositol-polyphosphate phosphatase / 2,3-bisphosphoglycerate 3-phosphatase: LOC105160857 (105160857).
- 1D-myo-Inositol 1,3,4-trisphosphate => 1D-myo-Inositol 1,3,4,5-tetrakisphosphate. ATP + 1D-myo-Inositol 1,3,4-trisphosphate <=> ADP + 1D-myo-Inositol 1,3,4,5-tetrakisphosphate (R03428, EC 2.7.1.159). Catalysed by inositol-1,3,4-trisphosphate 5/6-kinase / inositol-tetrakisphosphate 1-kinase: LOC105159068, ITPK1, LOC105169348, LOC105179082, LOC105165150; inositol-1,3,4-trisphosphate 5/6-kinase: ITPK4.
- 1D-myo-Inositol 3,4,5,6-tetrakisphosphate <=> 1D-myo-Inositol 1,3,4,5,6-pentakisphosphate. ATP + 1D-myo-Inositol 3,4,5,6-tetrakisphosphate <=> ADP + 1D-myo-Inositol 1,3,4,5,6-pentakisphosphate (R03479, EC 2.7.1.134). Catalysed by inositol-1,3,4-trisphosphate 5/6-kinase / inositol-tetrakisphosphate 1-kinase: LOC105159068, ITPK1, LOC105169348, LOC105179082, LOC105165150.
- D-Glucose 6-phosphate <=> 1D-myo-Inositol 3-phosphate (R07324, EC 5.5.1.4). Catalysed by myo-inositol-1-phosphate synthase: LOC105176482 (105176482), LOC105171179 (105171179).

Modules complete in this genome:
- Inositol phosphate metabolism, Ins(1,3,4)P3 => phytate (M00132)
- UDP-GlcA biosynthesis, myo-inositol => GlcA => UDP-GlcA (M00994)
